EIF5A hypusination in Haloferax volcanii DS2

Class: Protein modification. Proteins placed by automatic annotation (unreviewed entries).

Member: deoxyhypusine synthase (EC 2.5.1.46). Genes: dhs2 (HVO_B0182, D4GPI3)
  [eIF5A protein]-L-lysine + spermidine = [eIF5A protein]-deoxyhypusine + propane-1,3-diamine [RHEA:33299]
